Organism: Durio zibethinus
Source: MapMan bin assignment (PLAZA 5.0)

Endoplasmic reticulum-plasma membrane transfer (9):
Duzib168G0354, Duzib128G1598, Duzib093G0688, Duzib106G0423, Duzib114G0128, Duzib041G0310, Duzib093G1170, Duzib132G0746, Duzib052G0637

Endoplasmic reticulum-plastid transfer (35):
Duzib251G0508, Duzib235G1032, Duzib160G0708, Duzib116G0829, Duzib128G1048, Duzib114G0078, Duzib114G0038, Duzib151G1098, Duzib212G0454, Duzib212G0264, Duzib264G0987, Duzib268G0322, Duzib212G0228, Duzib151G0749, Duzib093G1705, Duzib151G0469, Duzib192G0570, Duzib212G0204, Duzib128G1028, Duzib041G0209, Duzib132G0720, Duzib151G0617, Duzib268G1376, Duzib211G0372, Duzib235G1158,
Duzib093G0594, Duzib235G0107, Duzib106G1494, Duzib160G0766, Duzib205G0361, Duzib248G0097, Duzib235G1518, Duzib211G0014, Duzib251G0335, Duzib147G1194

Fatty acid export protein (8):
Duzib170G1055, Duzib170G0778, Duzib268G1286, Duzib128G1477, Duzib093G1491, Duzib268G1093, Duzib151G0737, Duzib213G0117

Peroxisomal fatty acid transporter (2):
Duzib147G0762, Duzib264G1109

Fatty acid transporter (1):
Duzib205G1514

MapMan bin: Lipid metabolism > lipid trafficking
Identifier: 5.8
Parent bin: Lipid metabolism
Child terms with annotated genes: Lipid metabolism > lipid trafficking > endoplasmic reticulum-plasma membrane lipid transfer (9); Lipid metabolism > lipid trafficking > endoplasmic reticulum-plastid lipid transfer (35); Lipid metabolism > lipid trafficking > fatty acid export protein (FAX) (8); Lipid metabolism > lipid trafficking > peroxisomal fatty acid transporter (PXA1) (2); Lipid metabolism > lipid trafficking > fatty acid transporter (ABCA) (1)
